AGORA2 Enterococcus faecalis ERR1203928: Phenylalanine metabolism
Organism: Enterococcus faecalis ERR1203928
8 reactions and 8 genes.

1. 3-deoxy-D-arabino-heptulosonate 7-phosphate synthetase, EC 4.1.2.15
   D-Erythrose 4-phosphate + H2O + Phosphoenolpyruvate → 2-Dehydro-3-deoxy-D-arabino-heptonate 7-phosphate + phosphate  (cytosol)
   Genes: unknown gene and ERR1203928.contigs.RAST.CDS.2316 and unknown gene

2. 3-dehydroquinate synthase, EC 4.2.3.4
   2-Dehydro-3-deoxy-D-arabino-heptonate 7-phosphate → 3-Dehydroquinate + phosphate  (cytosol)
   Genes: ERR1203928.contigs.RAST.CDS.2315

3. 3-dehydroquinate dehydratase, irreversible, EC 4.2.1.10
   3-Dehydroquinate → 3-Dehydroshikimate + H2O  (cytosol)
   Genes: ERR1203928.contigs.RAST.CDS.2150

4. shikimate dehydrogenase, EC 1.1.1.25
   3-Dehydroshikimate + H+ + NADPH ⇌ NADP+ + Shikimate  (cytosol)
   Genes: ERR1203928.contigs.RAST.CDS.2317

5. shikimate kinase, EC 2.7.1.71
   ATP + Shikimate → ADP + H+ + Shikimate 5-phosphate  (cytosol)
   Genes: ERR1203928.contigs.RAST.CDS.2311

6. 3-phosphoshikimate 1-carboxyvinyltransferase, EC 2.5.1.19
   Phosphoenolpyruvate + Shikimate 5-phosphate ⇌ 5-O-(1-Carboxyvinyl)-3-phosphoshikimate + phosphate  (cytosol)
   Genes: ERR1203928.contigs.RAST.CDS.2312

7. chorismate synthase, EC 4.2.3.5
   5-O-(1-Carboxyvinyl)-3-phosphoshikimate → chorismate + phosphate  (cytosol)
   Genes: ERR1203928.contigs.RAST.CDS.2314

8. prephenate dehydratase, EC 4.2.1.51
   H+ + Prephenate → CO2 + H2O + keto-phenylpyruvate  (cytosol)
   Genes: ERR1203928.contigs.RAST.CDS.2310

Genes: ERR1203928.contigs.RAST.CDS.2314, ERR1203928.contigs.RAST.CDS.2316, ERR1203928.contigs.RAST.CDS.2315, ERR1203928.contigs.RAST.CDS.2150, ERR1203928.contigs.RAST.CDS.2310, ERR1203928.contigs.RAST.CDS.2312, ERR1203928.contigs.RAST.CDS.2317, ERR1203928.contigs.RAST.CDS.2311